Pathway: Fructose and mannose metabolism - Dinoroseobacter shibae
KEGG pathway dsh00051
Organism: Dinoroseobacter shibae (Prokaryotes > Bacteria > Alphaproteobacteria > Dinoroseobacter)
Genes are placed on KEGG's reference pathway by orthology. The organism may not use every step.
Class: Metabolism > Carbohydrate metabolism

[GDP-Man biosynthesis, Fru-6P => GDP-Man (module M01000, complete in this genome)]
1. D-Fructose 6-phosphate <=> D-Mannose 6-phosphate. D-Mannose 6-phosphate <=> D-Fructose 6-phosphate (R00772, EC 5.3.1.8). Catalysed by mannose-1-phosphate guanylyltransferase / mannose-6-phosphate isomerase: manA (Dshi_4146), algA (Dshi_1897).
2. D-Mannose 6-phosphate <=> D-Mannose 1-phosphate (R01818, EC 5.4.2.8). Catalysed by phosphomannomutase: algC (Dshi_1900).
3. D-Mannose 1-phosphate => GDP-mannose. GTP + D-Mannose 1-phosphate <=> Diphosphate + GDP-mannose (R00885, EC 2.7.7.13). Catalysed by mannose-1-phosphate guanylyltransferase / mannose-6-phosphate isomerase: manA, algA.

[GDP-L-Fuc biosynthesis, GDP-Man => GDP-L-Fuc (module M01016, complete in this genome)]
1. GDP-mannose => GDP-4-dehydro-6-deoxy-D-mannose. GDP-mannose <=> GDP-4-dehydro-6-deoxy-D-mannose + H2O (R00888, EC 4.2.1.47). Catalysed by GDPmannose 4,6-dehydratase: gmd (Dshi_4139).
2. GDP-4-dehydro-6-deoxy-D-mannose => GDP-L-fucose. GDP-L-fucose + NADP+ <=> GDP-4-dehydro-6-deoxy-D-mannose + NADPH + H+ (R05692, EC 1.1.1.271). Catalysed by GDP-L-fucose synthase: wcaG (Dshi_4142).

[Further reactions]
- D-Fructose => D-Fructose 6-phosphate. ATP + D-Fructose <=> ADP + D-Fructose 6-phosphate (R00760, EC 2.7.1.4). Catalysed by fructokinase: Dshi_2797.
- D-Fructose 6-phosphate => D-Fructose 1,6-bisphosphate. ATP + D-Fructose 6-phosphate <=> ADP + D-Fructose 1,6-bisphosphate (R00756, EC 2.7.1.11). Catalysed by 6-phosphofructokinase 2: Dshi_1621.
- D-Fructose 1,6-bisphosphate => D-Fructose 6-phosphate. D-Fructose 1,6-bisphosphate + H2O <=> D-Fructose 6-phosphate + Orthophosphate (R00762, EC 3.1.3.11). Catalysed by fructose-1,6-bisphosphatase II / sedoheptulose-1,7-bisphosphatase: glpX (Dshi_2274).
- D-Fructose 1,6-bisphosphate <=> D-Glyceraldehyde 3-phosphate. D-Fructose 1,6-bisphosphate <=> Glycerone phosphate + D-Glyceraldehyde 3-phosphate (R01068, EC 4.1.2.13). Catalysed by fructose-bisphosphate aldolase, class I: fda (Dshi_2156); fructose-bisphosphate aldolase, class II: fbaA (Dshi_1266).
- D-Glyceraldehyde 3-phosphate <=> Glycerone phosphate (R01015, EC 5.3.1.1). Catalysed by triosephosphate isomerase (TIM): tpiA (Dshi_2078).
- D-Fructose 1-phosphate <=> Glycerone phosphate + D-Glyceraldehyde (R02568, EC 4.1.2.13). Catalysed by fructose-bisphosphate aldolase, class I: fda; fructose-bisphosphate aldolase, class II: fbaA.
- D-Mannose => D-Mannose 6-phosphate. Protein N(pi)-phospho-L-histidine + D-Mannose <=> Protein histidine + D-Mannose 6-phosphate (R02630, EC 2.7.1.191). Catalysed by mannose PTS system EIIA component: ptsL (Dshi_0208).
- GDP-mannose => GDP-D-mannuronate. GDP-mannose + H2O + 2 NAD+ <=> GDP-D-mannuronate + 2 NADH + 2 H+ (R00880, EC 1.1.1.132). Catalysed by GDP-mannose 6-dehydrogenase: algD (Dshi_1896).
- GDP-D-mannuronate => (beta-D-Mannuronate)n. GDP-D-mannuronate + (beta-D-Mannuronate)n <=> (beta-D-Mannuronate)n + GDP (R08692, EC 2.4.1.33). Catalysed by mannuronan synthase: Dshi_1898.
- 2-(alpha-D-Mannosyl)-3-phosphoglycerate => 2-O-(alpha-D-Mannosyl)-D-glycerate. 2-(alpha-D-Mannosyl)-3-phosphoglycerate + H2O <=> 2-O-(alpha-D-Mannosyl)-D-glycerate + Orthophosphate (R05790, EC 3.1.3.70). Catalysed by mannosyl-3-phosphoglycerate phosphatase: Dshi_1820.
- L-Rhamnose <=> L-Rhamnulose (R02437, EC 5.3.1.14). Catalysed by L-rhamnose isomerase: rhaA (Dshi_2437).
- alpha-D-Glucose <=> D-Fructose (R00878, EC 5.3.1.5). Catalysed by xylose isomerase: xylA (Dshi_1996).
- L-Fuculose 1-phosphate => (S)-Lactaldehyde + Glycerone phosphate. L-Fuculose 1-phosphate <=> Glycerone phosphate + (S)-Lactaldehyde (R02262, EC 4.1.2.17). Catalysed by L-fuculose-phosphate aldolase: fucA (Dshi_0523).
- Mannitol <=> D-Fructose. Mannitol + NAD+ <=> D-Fructose + NADH + H+ (R00868, EC 1.1.1.67). Catalysed by mannitol 2-dehydrogenase: mtlK (Dshi_0969).

[Modules complete in this genome]
- GDP-L-Fuc biosynthesis, GDP-Man => GDP-L-Fuc (M01016)
- GDP-Man biosynthesis, Fru-6P => GDP-Man (M01000)
